Path2Models BMID000000141343: Linoleic acid metabolism
Organism: Delftia sp. (strain Cs1-4)
2 reactions and 3 genes.
The model assigns no subsystems; reactions are grouped by the KEGG pathway of their KEGG reaction, so a group may be only a fragment of its pathway. Arrows are two-way because the pipeline did not curate directions.

- 2 H2O + gamma-linolenate + an oxidized electron acceptor <-> AH2 + linoleate + dioxygen in the intracellular. Linoleoyl-CoA,hydrogen-donor:oxygen oxidoreductase (EC 1.14.19.-, 1.14.19.3), encoded by MetaCyc_GH2F_1263_MONOMER or MetaCyc_GH2F_4967_MONOMER.
- linoleate + 1-acylglycerophosphocholine <-> a 1,2-diacyl-sn-glycero-3-phosphocholine + H2O in the intracellular. Phosphatidylcholine 2-acylhydrolase (EC 3.1.1.4), encoded by DelCs14_0496.

Genes: DelCs14_0496, MetaCyc_GH2F_1263_MONOMER, MetaCyc_GH2F_4967_MONOMER